Tricarboxylic acid cycle in Halopiger aswanensis

Class: Carbohydrate metabolism. Proteins placed by automatic annotation (unreviewed entries).

Sub-pathway: (S)-malate from fumarate
Step 1 of 1: fumarate hydratase (EC 4.2.1.2). Genes: fumC (ATJ93_0063, A0A3R7EGE9)
  (S)-malate = fumarate + H2O [RHEA:12460]

Sub-pathway: isocitrate from oxaloacetate
Step 1 of 2: citrate synthase (unknown stereospecificity) (EC 2.3.3.16); citrate (Si)-synthase (EC 2.3.3.1). Genes: ATJ93_4362 (A0A3R7FSW1)
  oxaloacetate + acetyl-CoA + H2O = citrate + CoA + H(+) [RHEA:16845]

Sub-pathway: succinate from succinyl-CoA (ligase route)
Step 1 of 1: succinate--CoA ligase (ADP-forming) (EC 6.2.1.5); succinate--CoA ligase (GDP-forming) (EC 6.2.1.4). Genes: sucC (ATJ93_1649, A0A3R7FV96), sucD (ATJ93_1650, A0A419WH98)
  succinate + ATP + CoA = succinyl-CoA + ADP + phosphate [RHEA:17661]
  GTP + succinate + CoA = succinyl-CoA + GDP + phosphate [RHEA:22120]
